A KEGG organism pathway
Organism: Bacillus inaquosorum (Prokaryotes > Bacteria > Bacilli > Bacillus)
Genes are placed on KEGG's reference pathway by orthology. The organism may not use every step.

Reactions
  Catechol => 2-Hydroxymuconate semialdehyde. Catechol + Oxygen <=> 2-Hydroxymuconate semialdehyde (R00816, EC 1.13.11.2). Catalysed by catechol 2,3-dioxygenase: AN935_04275.
  2-Hydroxymuconate <=> gamma-Oxalocrotonate (R03966, EC 5.3.2.6). Catalysed by 4-oxalocrotonate tautomerase: AN935_19005.
  3-Oxoadipyl-CoA => Succinyl-CoA + Acetyl-CoA. Succinyl-CoA + Acetyl-CoA <=> CoA + 3-Oxoadipyl-CoA (R00829, EC 2.3.1.16). Catalysed by acetyl-CoA acyltransferase: AN935_16495.
  2-Carboxy-2,5-dihydro-5-oxofuran-2-acetate <=> 2-Oxo-2,3-dihydrofuran-5-acetate. 2-Carboxy-2,5-dihydro-5-oxofuran-2-acetate <=> 2-Oxo-2,3-dihydrofuran-5-acetate + CO2 (R03470, EC 4.1.1.44). Catalysed by 4-carboxymuconolactone decarboxylase: AN935_13180, AN935_19470.
  3-Hydroxypimeloyl-CoA => 3-Oxopimeloyl-CoA. 3-Hydroxypimeloyl-CoA + NAD+ <=> 3-Oxopimeloyl-CoA + NADH + H+ (R05305, EC 1.1.1.35). Catalysed by 3-hydroxyacyl-CoA dehydrogenase: AN935_16500.
  3-Oxopimeloyl-CoA => Glutaryl-CoA. 3-Oxopimeloyl-CoA + CoA <=> Glutaryl-CoA + Acetyl-CoA (R05586, EC 2.3.1.16). Catalysed by acetyl-CoA acyltransferase: AN935_16495.
  Crotonoyl-CoA => (S)-3-Hydroxybutanoyl-CoA. (S)-3-Hydroxybutanoyl-CoA <=> Crotonoyl-CoA + H2O (R03026, EC 4.2.1.17). Catalysed by enoyl-CoA hydratase: AN935_14260.
  (S)-3-Hydroxybutanoyl-CoA => Acetoacetyl-CoA. (S)-3-Hydroxybutanoyl-CoA + NADP+ <=> Acetoacetyl-CoA + NADPH + H+ (R01976, EC 1.1.1.157). Catalysed by 3-hydroxybutyryl-CoA dehydrogenase: AN935_03435, AN935_11930.
  Acetoacetyl-CoA => Acetyl-CoA. 2 Acetyl-CoA <=> CoA + Acetoacetyl-CoA (R00238, EC 2.3.1.16, 2.3.1.9). Catalysed by acetyl-CoA C-acetyltransferase: AN935_05400, AN935_11935; acetyl-CoA acyltransferase: AN935_16495.
  3-Sulfocatechol => 2-Hydroxymuconate. 3-Sulfocatechol + Oxygen + H2O <=> 2-Hydroxymuconate + Sulfite (R07795, EC 1.13.11.2). Catalysed by catechol 2,3-dioxygenase: AN935_04275.

This pathway is Benzoate degradation - Bacillus inaquosorum.
KEGG pathway biq00362
Class: Metabolism > Xenobiotics biodegradation and metabolism
